Organism: Marchantia polymorpha
Source: MapMan bin assignment (MapMan store resource 538)

Genes assigned to this bin (1):
- mapoly0090s0007

MapMan bin: Solute transport > carrier-mediated transport > MPC pyruvate carrier complex > component MPC1
Identifier: 24.2.22.1
Parent bin: Solute transport > carrier-mediated transport > MPC pyruvate carrier complex
